Organism: Salvia hispanica

Inferred computationally, by protein orthology, from the curated rice pathway; names of forms and residue numbers follow that pathway's proteins.

Steps (the source gives no order; links and order are inferred where one step's product is used by another):

Reaction 1: DWARF3 (D3) [nucleoplasm]->D53/D3 complex [nucleoplasm]
Inputs: g42472 + g27769
Outputs: D53/D3 complex
Takes place in: nucleoplasm
Where:
  D53/D3 complex = complex of g42472, g27769
Follows, from another pathway: Expression of DWARF3
Followed by: step 2, step 4

Reaction 2: Formation of D53 repressor complex
Inputs: D53/D3 complex + TPL/TPR
Outputs: D3/D53/TPR:TPL complex
Takes place in: nucleoplasm
Where:
  TPL/TPR = any of Homologues of TPL/TPR1 (Os01g0254100), Homologues of TPL/TPR2, Homologues of TPR3 (LOC_Os03g14980)
  Homologues of TPL/TPR1 (Os01g0254100) = any of g5772, g40839
  Homologues of TPL/TPR2 = any of g10604, g19451, g17671
  Homologues of TPR3 (LOC_Os03g14980) = any of g16483, g38576
  D3/D53/TPR:TPL complex = complex of TPL/TPR, D53/D3 complex

Reaction 3: Strigolactone (SL) binds to its receptor D14
Inputs: g30356 + strigolactone
Outputs: Strigolactone D14 complex
Takes place in: nucleoplasm
Where:
  Strigolactone D14 complex = complex of strigolactone, g30356
Followed by: step 4

Reaction 4: Ubiquitination of D53 in response to SL availability.
Inputs: Ubiquitination complex + Homologues of E2 like + D53/D3 complex + Strigolactone D14 complex
Outputs: D53/Ubiquitination complex
Takes place in: nucleoplasm
Where:
  Homologues of E2 like = any of g10684, g15569, g17376
  D53/Ubiquitination complex = complex of g42472, g27769, Ubiquitination complex, Homologues of E2 like
Followed by: step 5

Reaction 5: proteosome mediated degradation of D53
Inputs: D53/Ubiquitination complex
Outputs: proteosome mediated degraded D53
Takes place in: nucleoplasm

Reaction 6: Transcription of IPA1
Outputs: Homologues of IPA1 (SPL14)
Takes place in: nucleoplasm
Inhibited by: g27769
Where:
  Homologues of IPA1 (SPL14) = any of g45106, g19639, g40289

Genes (sub-pathways included) (19): g10168, g10604, g10684, g15569, g16483, g17376, g17671, g19451, g19639, g27769, g30356, g38576, g40289, g40839, g42472, g45106, g46590, g5772, g8792

Name of the pathway: Strigolactone signaling
Plant Reactome R-SHI-5654828; GO: response to strigolactone (GO:1902347)

Parent pathway: Hormone signaling, transport, and metabolism; Shoot gravitropism: development, growth, and architecture of shoot in response to gravity
Sub-pathways:
- Strigolactone biosynthesis